One subsystem of EMBL GEMs Burkholderia gladioli ATCC 10248, a genome-scale metabolic model of Burkholderia gladioli ATCC 10248: 3 reactions and 4 genes.
The model file names no subsystems; reactions are grouped by the subsystem or pathway that their identifiers have in BiGG, VMH, KEGG or MetaCyc, so a group may be only a fragment of its pathway.

reaction | equation | compartment | EC | gene rule | PMID
Dehydrogluconokinase | ATP + 2 H+ + 2-Dehydro-D-gluconate → ADP + 6-Phospho-2-dehydro-D-gluconate | cytosol | 2.7.1.13 | WP_036051366.1 | -
Phosphogluconate 2 dehydrogenase | Nicotinamide adenine dinucleotide phosphate - reduced + 6-Phospho-2-dehydro-D-gluconate ⇌ 6-Phospho-D-gluconate + 2 H+ + Nicotinamide adenine dinucleotide phosphate | cytosol | 1.1.1.43 | WP_036039316.1 | -
GADktpp | Flavin adenine dinucleotide oxidized [cytosol] + D-Gluconate [periplasm] ⇌ Flavin adenine dinucleotide reduced [cytosol] + 2-Dehydro-D-gluconate [periplasm] | several | 1.1.99.3 | WP_017921712.1 and WP_042286022.1 | -

Subsystem: Glycolysis